Protein homeostasis > ubiquitin-proteasome system > ubiquitin-fold protein conjugation > ubiquitin conjugation (ubiquitylation) > ubiquitin-ligase E3 activities > RING-domain E3 ligase activities > RING-v-class E3 ligase
Sorghum bicolor, MapMan bin assignment (PLAZA 5.0)

Identifier: 19.2.2.1.4.3.4
Parent bin: Protein homeostasis > ubiquitin-proteasome system > ubiquitin-fold protein conjugation > ubiquitin conjugation (ubiquitylation) > ubiquitin-ligase E3 activities > RING-domain E3 ligase activities

Genes assigned to this bin (11):
- LOC110432262 (uncharacterized LOC110432262)
- LOC110433485 (uncharacterized LOC110433485)
- LOC110435038 (uncharacterized LOC110435038)
- LOC8056949 (uncharacterized LOC8056949)
- LOC8061609 (uncharacterized LOC8061609)
- LOC8061890 (uncharacterized LOC8061890)
- LOC8063077 (uncharacterized LOC8063077)
- LOC8066464 (uncharacterized LOC8066464)
- LOC8074560 (uncharacterized LOC8074560)
- LOC8078178 (uncharacterized LOC8078178)
- LOC8079045 (uncharacterized LOC8079045)
